# Cationic antimicrobial peptide (CAMP) resistance - Gimesia panareensis
KEGG pathway gpn01503
Organism: Gimesia panareensis (Prokaryotes > Bacteria > Planctomycetota > Gimesia)
Genes are placed on KEGG's reference pathway by orthology. The organism may not use every step.
Class: Human Diseases > Drug resistance: antimicrobial

Interactions and regulation (reference wiring, genes placed by orthology)
* mprA_3 induces expression of mucD_1 group (mucD_1, htrA_1, degP_1, mucD_2, mucD_3, hhoA_1, mucD_4, hhoB_2, mucD_5, degQ, degP_2, htrB_2, htrA_3, mucD_6, mucD_7) and ppiA_1/ppiA_2.
* mdtE_1 group (mdtE_1, mdtA_1, mdtA_2, cusB_2, mdtE_2) binds acrF group (acrF, mdtC_2, bepE_1, bepE_2, bepE_3).
* The complex of mdtE_1 group + acrF group binds Pan110_39820 [tolC].
* lpxA activates KDO2-lipid A.

Genes
* lpxA (Pan110_06760): Acyl-[acyl-carrier-protein]--UDP-N-acetylglucosamine O-acyltransferase [K00677; EC 2.3.1.129]
* mdtE_1 (Pan110_17730): membrane fusion protein, multidrug efflux system [K03585]
* mdtA_1 (Pan110_18230): membrane fusion protein, multidrug efflux system [K03585]
* mdtA_2 (Pan110_20170): membrane fusion protein, multidrug efflux system [K03585]
* cusB_2 (Pan110_35190): membrane fusion protein, multidrug efflux system [K03585]
* mdtE_2 (Pan110_39890): membrane fusion protein, multidrug efflux system [K03585]
* ppiA_1 (Pan110_04550): Peptidyl-prolyl cis-trans isomerase A precursor [K03767; EC 5.2.1.8]
* ppiA_2 (Pan110_48470): Peptidyl-prolyl cis-trans isomerase A precursor [K03767; EC 5.2.1.8]
* mucD_1 (Pan110_11090): putative periplasmic serine endoprotease DegP-like precursor [K04771; EC 3.4.21.107]
* htrA_1 (Pan110_11100): Putative serine protease HtrA [K04771; EC 3.4.21.107]
* degP_1 (Pan110_11110): Periplasmic serine endoprotease DegP precursor [K04771; EC 3.4.21.107]
* mucD_2 (Pan110_12350): putative periplasmic serine endoprotease DegP-like precursor [K04771; EC 3.4.21.107]
* mucD_3 (Pan110_16300): putative periplasmic serine endoprotease DegP-like precursor [K04771; EC 3.4.21.107]
* hhoA_1 (Pan110_26130): Putative serine protease HhoA precursor [K04771; EC 3.4.21.107]
* mucD_4 (Pan110_26380): putative periplasmic serine endoprotease DegP-like precursor [K04771; EC 3.4.21.107]
* hhoB_2 (Pan110_29130): Putative serine protease HhoB precursor [K04771; EC 3.4.21.107]
* mucD_5 (Pan110_35370): putative periplasmic serine endoprotease DegP-like precursor [K04771; EC 3.4.21.107]
* degQ (Pan110_35380): Periplasmic pH-dependent serine endoprotease DegQ precursor [K04771; EC 3.4.21.107]
* degP_2 (Pan110_41280): Periplasmic serine endoprotease DegP precursor [K04771; EC 3.4.21.107]
* htrB_2 (Pan110_48430): Serine protease Do-like HtrB [K04771; EC 3.4.21.107]
* htrA_3 (Pan110_50840): Serine protease Do-like HtrA [K04771; EC 3.4.21.107]
* mucD_6 (Pan110_52030): putative periplasmic serine endoprotease DegP-like precursor [K04771; EC 3.4.21.107]
* mucD_7 (Pan110_56720): putative periplasmic serine endoprotease DegP-like precursor [K04771; EC 3.4.21.107]
* mprA_3 (Pan110_13130): Response regulator MprA [K07662]
* Pan110_39820: Outer membrane efflux protein [K12340]
* mprF_1 (Pan110_16600): Phosphatidylglycerol lysyltransferase [K14205; EC 2.3.2.3]
* mprF_2 (Pan110_51890): Phosphatidylglycerol lysyltransferase [K14205; EC 2.3.2.3]
* acrF (Pan110_17740): multidrug efflux pump [K18138]
* mdtC_2 (Pan110_20160): multidrug efflux pump [K18138]
* bepE_1 (Pan110_31130): multidrug efflux pump [K18138]
* bepE_2 (Pan110_35180): multidrug efflux pump [K18138]
* bepE_3 (Pan110_39880): multidrug efflux pump [K18138]
